One subsystem of 2599927.4 (emmamglass/ProbioticsAndWomensHealth), a genome-scale metabolic model of Francisella salimarina: 3 reactions and 1 gene.
The model file names no subsystems; reactions are grouped by the subsystem or pathway that their identifiers have in BiGG, VMH, KEGG or MetaCyc, so a group may be only a fragment of its pathway.
Identifiers like fmi:F0R74_06115 are KEGG genes, often of other species, which seem to stand in for this genome's matching genes.

reaction | equation | compartment | EC | gene rule | PMID
Acyl-Coa Oxidase | Myristoyl-CoA + O2 -> (2E)-Tetradecenoyl-CoA + H2O2 | cytosol | 1.3.3.6 | fmi:F0R74_06115 | -
Acyl-Coa Oxidase | O2 + Palmitoyl-CoA -> (2E)-Hexadecenoyl-CoA + H2O2 | cytosol | 1.3.3.6 | fmi:F0R74_06115 | -
Acyl-Coa Oxidase | Hexanoyl-CoA + O2 -> (2E)-Hexenoyl-CoA + H2O2 | cytosol | 1.3.3.6 | fmi:F0R74_06115 | -

Subsystem: fatty acid beta-oxidation II (peroxisome)